Organism: Chelatococcus CO-6, genome GCF_001271345.1 (Alphaproteobacteria); 10 of 18 orthologous groups of one pathway present.

- Glk, Glucokinase (COG0837; EC 2.7.1.2): AL346_RS03620 (WP_019404254.1, 332 aa)
- Pgi, Glucose-6-phosphate isomerase (COG0166; EC 5.3.1.9): AL346_RS12680 (WP_019401330.1, 441 aa)
- RbsK, 6-phosphofructokinase, ribokinase family (COG0524; EC 2.7.1.11): AL346_RS05965 (WP_019400805.1, 302 aa), AL346_RS07695 (WP_019402642.1, 334 aa), AL346_RS08805 (WP_019402735.1, 306 aa), AL346_RS11340 (WP_019401612.1, 301 aa), AL346_RS13705 (WP_019400450.1, 637 aa), AL346_RS14055 (WP_019402091.1, 307 aa), AL346_RS14820 (WP_019404662.1, 296 aa), AL346_RS18740 (WP_019404092.1, 318 aa), AL346_RS22190 (WP_019402588.1, 310 aa)
- Fba, Fructose bisphosphate aldolase, class II (COG0191; EC 4.1.2.13): AL346_RS03110 (WP_026015504.1, 354 aa), AL346_RS22195 (WP_019402587.1, 466 aa)
- TpiA, Triosephosphate isomerase (COG0149; EC 5.3.1.1): AL346_RS17835 (WP_019403642.1, 254 aa)
- GapA, Glyceraldehyde-3-phosphate dehydrogenase (COG0057; EC 1.2.1.12): AL346_RS03095 (WP_019404032.1, 335 aa), AL346_RS10505 (WP_026014866.1, 351 aa)
- Pgk, 3-phosphoglycerate kinase (COG0126; EC 2.7.2.3): AL346_RS03105 (WP_026015503.1, 407 aa)
- GpmA, Phosphoglycerate mutase, BPG-dependent (COG0588; EC 5.4.2.11): AL346_RS06660 (WP_019403851.1, 206 aa)
- Eno, Enolase (COG0148; EC 4.2.1.11): AL346_RS17885 (WP_019400288.1, 427 aa)
- PykF, Pyruvate kinase (COG0469; EC 2.7.1.40): AL346_RS03295 (WP_026014946.1, 486 aa)
Not found in this genome: Hxk (COG5026), OxdD (COG2140), PfkA (COG0205), Pfk2 (COG4809), Fba1 (COG3588), FbaB (COG1830), GpmI (COG0696), ApgM (COG3635)

Pathway or system: Glycolysis.
